A KEGG organism pathway
Organism: Sorghum bicolor (sorghum) (Eukaryotes > Plants > Monocots > Grass family)
Derived from the reference map by orthology, which does not show that the pathway is active here.

[Genes]
  8054193: guanine nucleotide-binding protein subunit beta [K04536]
  8061977: solute carrier family 40 member 1 isoform X1 [K14685]
  8054241: heptahelical transmembrane protein 4 [K07297]
  8058437: heptahelical transmembrane protein ADIPOR2 [K07297]
  8067204: heptahelical transmembrane protein 4 [K07297]
  8067708: heptahelical transmembrane protein ADIPOR1 [K07297]
  8079401: heptahelical transmembrane protein ADIPOR2 [K07297]
  8085262: heptahelical transmembrane protein ADIPOR3 [K07297]

The pathway described above: Hormone signaling - Sorghum bicolor (sorghum)
KEGG pathway sbi04081
Class: Environmental Information Processing > Signaling molecules and interaction
